Organism: Brassica rapa ssp. Pekinensis
Source: ChinesecabbageCyc enzyme list, placed on PMN pathways by enzyme name (computationally predicted pathway/genome database)

Reaction steps:
1. 2 (2E,6E)-farnesyl diphosphate + NAD(P)H + H+ <=> squalene + 2 diphosphate + NAD(P)+ (EC 2.5.1.21)
   enzyme: squalene synthase, encoded by BRAA03G060040.3.5C, BRAA01G003650.3.5C, BRAA01G003660.3.5C, BRAA08G016280.3.5C
2. squalene + dioxygen + a reduced [NADPH-hemoprotein reductase] => (3S)-2,3-epoxy-2,3-dihydrosqualene + H2O + an oxidized [NADPH-hemoprotein reductase] (EC 1.14.14.17)
   enzyme: squalene,NADPH:oxygen oxidoreductase (2,3-epoxidizing), encoded by BRAA09G006390.3.5C, BRAA09G018700.3.5C, BRAA04G008410.3.5C, BRAA04G017820.3.5C, BRAA09G057880.3.5C, BRAA01G001200.3.5C, BRAA06G032820.3.5C, BRAA06G032830.3.5C, BRAA02G044100.3.5C, BRAA02G044110.3.5C, BRAA02G044120.3.5C
3. (3S)-2,3-epoxy-2,3-dihydrosqualene => cycloartenol (EC 5.4.99.8)
   enzyme: cycloartenol synthase, encoded by BRAA03G042630.3.5C, BRAA07G009890.3.5C
4. cycloartenol + 2 ferrocytochrome b5 + dioxygen + 2 H+ => 4α-hydroxymethyl,4β,14α-dimethyl-9β,19-cyclo-5α-cholest-24-en-3β-ol + 2 ferricytochrome b5 + H2O (EC 1.14.13)
   no enzyme is linked to this step in the database
5. 4α-hydroxymethyl,4β,14α-dimethyl-9β,19-cyclo-5α-cholest-24-en-3β-ol + 2 ferrocytochrome b5 + dioxygen + 2 H+ => 4α-formyl,4β,14α-dimethyl-9β,19-cyclo-5α-cholest-24-en-3β-ol + 2 ferricytochrome b5 + 2 H2O (EC 1.14.13)
   no enzyme is linked to this step in the database
6. 4α-formyl,4β,14α-dimethyl-9β,19-cyclo-5α-cholest-24-en-3β-ol + 2 ferrocytochrome b5 + dioxygen + H+ => 4α-carboxy,4β,14α-dimethyl-9β,19-cyclo-5α-cholest-24-en-3β-ol + 2 ferricytochrome b5 + H2O (EC 1.14.13)
   no enzyme is linked to this step in the database
7. 4α-carboxy,4β,14α-dimethyl-9β,19-cyclo-5α-cholest-24-en-3β-ol + NAD+ => 4α,14α-dimethyl-9β,19-cyclo-5α-cholest-24-en-3-one + NADH + CO2 (EC 1.1.1)
   no enzyme is linked to this step in the database
8. 2 H+ + 2 NADPH + 4α,14α-dimethyl-9β,19-cyclo-5α-cholest-24-en-3-one => 2 NADP+ + 2 4α,14α-dimethyl-9β,19-cyclo-5α-cholest-24-en-3β-ol (EC 1.1.1)
   no enzyme is linked to this step in the database
9. 4α,14α-dimethyl-9β,19-cyclo-5α-cholest-24-en-3β-ol => 4α,14α-dimethyl-5α-cholesta-8,24-dien-3β-ol (EC 5.5.1)
   no enzyme is linked to this step in the database
10. 4α,14α-dimethyl-5α-cholesta-8,24-dien-3β-ol + 3 dioxygen + 3 reduced [NADPH-hemoprotein reductase] => 4α-methyl-5α-cholesta-8,14,24-trien-3β-ol + formate + 4 H2O + 3 oxidized [NADPH-hemoprotein reductase] + H+ (EC 1.14.14.154)
   no enzyme is linked to this step in the database
11. 4α-methyl-5α-cholesta-8,14,24-trien-3β-ol + NADPH + H+ => 4α-methyl-zymosterol + NADP+ (EC 1.3.1)
   no enzyme is linked to this step in the database
12. 4α-methyl-zymosterol <=> 4α-methyl-5α-cholesta-7,24-dien-3β-ol (EC 5.3.3.5)
   no enzyme is linked to this step in the database
13. 4α-methyl-5α-cholesta-7,24-dien-3β-ol + dioxygen + 2 ferrocytochrome b5 + 2 H+ => 4α-hydroxymethyl-5α-cholesta-7,24-dien-3β-ol + 2 ferricytochrome b5 + H2O (EC 1.14.13)
   no enzyme is linked to this step in the database
14. 4α-hydroxymethyl-5α-cholesta-7,24-dien-3β-ol + dioxygen + 2 ferrocytochrome b5 + 2 H+ => 4α-formyl-5α-cholesta-7,24-dien-3β-ol + 2 ferricytochrome b5 + 2 H2O (EC 1.14.13)
   no enzyme is linked to this step in the database
15. 4α-formyl-5α-cholesta-7,24-dien-3β-ol + dioxygen + 2 ferrocytochrome b5 + H+ => 4α-carboxy-5α-cholesta-7,24-dien-3β-ol + 2 ferricytochrome b5 + H2O (EC 1.14.13)
   no enzyme is linked to this step in the database
16. 4α-carboxy-5α-cholesta-7,24-dien-3β-ol + NAD+ => 5α-cholesta-7,24-dien-3-one + NADH + CO2 (EC 1.1.1.eh)
   no enzyme is linked to this step in the database
17. 2 H+ + 2 NADPH + 5α-cholesta-7,24-dien-3-one => 2 NADP+ + 2 5α-cholesta-7,24-dien-3β-ol (EC 1.1.1)
   no enzyme is linked to this step in the database
18. 5α-cholesta-7,24-dien-3β-ol + 2 ferrocytochrome b5 + dioxygen + 2 H+ => 7-dehydrodesmosterol + 2 ferricytochrome b5 + 2 H2O (EC 1.14.19.20)
   no enzyme is linked to this step in the database
19. 7-dehydrodesmosterol + NADPH + H+ => desmosterol + NADP+ (EC 1.3.1.21)
   no enzyme is linked to this step in the database
20. desmosterol + NADPH + H+ => cholesterol + NADP+ (EC 1.3.1.72)
   no enzyme is linked to this step in the database

Genes (17): BRAA03G060040.3.5C, BRAA01G003650.3.5C, BRAA01G003660.3.5C, BRAA08G016280.3.5C, BRAA09G006390.3.5C, BRAA09G018700.3.5C, BRAA04G008410.3.5C, BRAA04G017820.3.5C, BRAA09G057880.3.5C, BRAA01G001200.3.5C, BRAA06G032820.3.5C, BRAA06G032830.3.5C, BRAA02G044100.3.5C, BRAA02G044110.3.5C, BRAA02G044120.3.5C, BRAA03G042630.3.5C, BRAA07G009890.3.5C

Pathway name: plant sterol biosynthesis II

Identifier: PWY-6663
Synonyms: cholesterol biosynthesis IV (plants)
Pathway class: Triterpenoid Biosynthesis; Sterol Biosynthesis
Sub-pathways: epoxysqualene biosynthesis
Linked pathways: (2E,6E)-farnesyl diphosphate -> trans, trans-farnesyl diphosphate biosynthesis
Evidence in the reference record: computational

Summary (from the reference record of this pathway):
General Background Sterols are isoprenoid-derived molecules that have essential functions in eukaryotes in general, and in higher plants in particular. In vertebrates cholesterol is by far the major sterol, whereas a mixture of various sterols is present in higher plants: sitosterol (usually predominant), stigmasterol, campesterol, isofucosterol, brassicasterol and cholesterol. Sterols are present in three forms: free sterols (the major form with a free 3β-hydroxyl), steryl esters and steryl glucosides. Free sterols are integral components of the membrane lipid bilayer and thus interact with some molecular species of phosphoglycero(sphingo) lipids. The extent of this interaction plays a functional role in the regulation of membrane fluidity and permeability. Sterols have also been shown to play important roles in embryonic development of vertebrates and the formation of membrane microdomains (rafts), which may constitute signaling centers for multiple pathways [PMID 11278759]. Finally, sterols are precursors of compounds with a high physiological activity such as brassinosteroids, an important class of plant hormones involved in growth and development [PMID 8602526], ecdysteroids in invertebrates [PMID 7791536] and plants, and antheridiol and oogoniols, sexual pheromones of aquatic fungi belonging to the saprolegniale class [PMID 1913877]. In plants: There is evidence that cholesterol is made in small amounts in Arabidopsis [PMID 12215500, 11319028] and pea [PMID 10198111] under normal conditions, though it may be present at higher levels in some members of the Solanaceae family [PMID 15377227, 12692338], such as potato [PMID 12692338]. In Arabidopsis this level rises when upstream enzymatic activities are disrupted [PMID 12215500, 11319028, 15078327, 12100483]. While our knowledge of the major sterol biosynthesis pathway in plants (see plant sterol biosynthesis I) has benefitted greatly from the study of Arabidopsis thaliana and the accumulated intermediates that form when key biosynthetic enzymes are inactivated through mutation, this research has not fully clarified the path of cholesterol biosynthesis in this species. Similar questions remain about the biosynthesis of cholesterol in other plant species. For example, alternative pathways that utilize lanosterol may exist [PMID 19139393]. However, the steps depicted in this pathway involve the same sequence of enzymatic modifications described in plant sterol biosynthesis I and may involve many of the same enzymes.
